Ribosome 30S subunit in Komagataeibacter xylinus E25

Genome GCF_000550765.1 (Alphaproteobacteria); 21 of 21 orthologous groups present.

- RpsA, Ribosomal protein S1 (COG0539): H845_RS11035 (WP_025439103.1, 571 aa)
- RpsB, Ribosomal protein S2 (COG0052): H845_RS08360 (WP_025438635.1, 261 aa)
- RpsC, Ribosomal protein S3 (COG0092): H845_RS10800 (WP_010506729.1, 225 aa)
- RpsD, Ribosomal protein S4 or related protein (COG0522): H845_RS02360 (WP_025437534.1, 205 aa)
- RpsE, Ribosomal protein S5 (COG0098): H845_RS10745 (WP_025439062.1, 192 aa)
- RpsF, Ribosomal protein S6 (COG0360): H845_RS10505 (WP_025439020.1, 161 aa)
- RpsG, Ribosomal protein S7 (COG0049): H845_RS10845 (WP_007399617.1, 158 aa)
- RpsH, Ribosomal protein S8 (COG0096): H845_RS10760 (WP_010506719.1, 132 aa)
- RpsI, Ribosomal protein S9 (COG0103): H845_RS13930 (WP_025439615.1, 167 aa)
- RpsJ, Ribosomal protein S10 (COG0051): H845_RS10835 (WP_007282720.1, 102 aa)
- RpsK, Ribosomal protein S11 (COG0100): H845_RS10715 (WP_003621069.1, 130 aa)
- RpsL, Ribosomal protein S12 (COG0048): H845_RS18645 (WP_003621118.1, 123 aa)
- RpsM, Ribosomal protein S13 (COG0099): H845_RS10720 (WP_025439058.1, 125 aa)
- RpsN, Ribosomal protein S14 (COG0199): H845_RS10765 (WP_010506721.1, 101 aa)
- RpsO, Ribosomal protein S15P/S13E (COG0184): H845_RS14830 (WP_025439775.1, 89 aa)
- RpsP, Ribosomal protein S16 (COG0228): H845_RS10145 (WP_010506467.1, 114 aa)
- RpsQ, Ribosomal protein S17 (COG0186): H845_RS10785 (WP_010506727.1, 93 aa)
- RpsR, Ribosomal protein S18 (COG0238): H845_RS10500 (WP_007399693.1, 91 aa)
- RpsS, Ribosomal protein S19 (COG0185): H845_RS10810 (WP_007399623.1, 92 aa)
- RpsT, Ribosomal protein S20 (COG0268): H845_RS04210 (WP_025437878.1, 89 aa)
- RpsU, Ribosomal protein S21 (COG0828): H845_RS10090 (WP_010506446.1, 67 aa)
